Organism: Pseudomonas palleroniana. Proteins placed by automatic annotation (unreviewed entries).

Sub-pathway: FMN from riboflavin (ATP route)
Step 1 of 1: riboflavin kinase (EC 2.7.1.26); FAD synthase (EC 2.7.7.2). Genes: C9383_10870 (A0A2L1JF32)
  riboflavin + ATP = FMN + ADP + H(+) [RHEA:14357]
  FMN + ATP + H(+) = FAD + diphosphate [RHEA:17237]

Pathway: FMN biosynthesis (cofactor biosynthesis) in Pseudomonas palleroniana.
